# Toll-like receptor signaling pathway - Drosophila miranda
KEGG pathway dmn04620
Organism: Drosophila miranda (Eukaryotes > Animals > Insects > Diptera)
The steps and any description are KEGG's general ones. This genome's genes are matched to them by orthology.
Class: Organismal Systems > Immune system

## Interactions and regulation (reference wiring, genes placed by orthology)
  Rac2 group (Rac2, Rac1, RhoL, Mtl) activates Pi3K92E/Pi3K21B.
  Pi3K92E/Pi3K21B indirectly activates Akt.
  Akt indirectly activates Rel.
  Myd88/117193290 [MYD88] activates Fadd and the complex of pll + tub.
  Fadd activates 108153528 [CASP8].
  The complex of pll + tub activates Traf6.
  Traf6 activates Tak1/108154193 [MAP3K7]/108156694 [MAP3K7].
  Tak1/108154193 [MAP3K7]/108156694 [MAP3K7] activates IKKbeta, lic and Mkk4/hep by phosphorylation.
  IKKbeta phosphorylates cact.
  cact inhibits Rel.
  Mkk4/hep phosphorylates bsk.
  bsk phosphorylates 108160413 [JUN].
  lic phosphorylates p38b/108157250 [P38]/108157251 [P38].
  p38b/108157250 [P38]/108157251 [P38] activates 108160413 [JUN].
  Myd88/117193290 [MYD88] activates Traf6.
  IKKbeta activates Rel.
  Traf6 activates Tak1/108154193 [MAP3K7]/108156694 [MAP3K7].
  Dsor1/117191703 [MAP2K1] phosphorylates rl.
  rl activates 108160413 [JUN].
  Myd88/117193290 [MYD88] activates pll.
  tub binds Traf6.
  tub activates pll by phosphorylation.

## Genes
  Rac2 (108153015): ras-related protein Rac2 [K04392]
  Rac1 (108153146): ras-related protein Rac1 [K04392]
  RhoL (108154113): ras-like GTP-binding protein RhoL [K04392]
  Mtl (108156649): ras-related C3 botulinum toxin substrate 1 [K04392]
  Pi3K92E (108155590): phosphatidylinositol 4,5-bisphosphate 3-kinase catalytic subunit delta isoform [K00922; EC 2.7.1.153]
  Pi3K21B (108163765): phosphatidylinositol 3-kinase regulatory subunit gamma isoform X1 [K02649]
  Akt (108156844): RAC serine/threonine-protein kinase [K04456; EC 2.7.11.1]
  Myd88 (108160497): myeloid differentiation primary response protein MyD88 [K04729]
  117193290: myeloid differentiation primary response protein MyD88-like [K04729]
  Fadd (108157384): fas-associated death domain protein [K02373]
  108153528: caspase-8 [K04398; EC 3.4.22.61]
  tub (108156569): protein Tube isoform X1 [K04733; EC 2.7.11.1]
  pll (108156651): serine/threonine-protein kinase pelle [K04730; EC 2.7.11.1]
  Traf6 (108164693): TNF receptor-associated factor 6 [K03175; EC 2.3.2.27]
  108160270: putative uncharacterized protein DDB_G0271606 isoform X1 [K04404]
  117193439: putative uncharacterized protein DDB_G0271606 isoform X1 [K04404]
  108154193: putative mitogen-activated protein kinase kinase kinase 7-like [K04427; EC 2.7.11.25]
  108156694: mitogen-activated protein kinase kinase kinase 7 [K04427; EC 2.7.11.25]
  Tak1 (108158976): mitogen-activated protein kinase kinase kinase 7 [K04427; EC 2.7.11.25]
  IKKbeta (108156166): inhibitor of nuclear factor kappa-B kinase subunit beta [K07209; EC 2.7.11.10]
  cact (108161888): NF-kappa-B inhibitor cactus [K04734]
  Rel (108155718): nuclear factor NF-kappa-B p110 subunit [K02580]
  Dsor1 (108164991): dual specificity mitogen-activated protein kinase kinase dSOR1 [K04368; EC 2.7.12.2]
  117191703: dual specificity mitogen-activated protein kinase kinase dSOR1-like [K04368; EC 2.7.12.2]
  rl (117189168): mitogen-activated protein kinase ERK-A isoform X1 [K04371; EC 2.7.11.24]
  lic (108165042): dual specificity mitogen-activated protein kinase kinase 6 [K04432; EC 2.7.12.2]
  Mkk4 (108155865): dual specificity mitogen-activated protein kinase kinase 4 [K04430; EC 2.7.12.2]
  hep (108164891): dual specificity mitogen-activated protein kinase kinase hemipterous isoform X1 [K04431; EC 2.7.12.2]
  108157250: mitogen-activated protein kinase p38a-like [K04441; EC 2.7.11.24]
  108157251: mitogen-activated protein kinase p38a [K04441; EC 2.7.11.24]
  p38b (108162173): mitogen-activated protein kinase p38b [K04441; EC 2.7.11.24]
  bsk (108161325): stress-activated protein kinase JNK isoform X1 [K04440; EC 2.7.11.24]
  108160413: LOW QUALITY PROTEIN: transcription factor AP-1 [K04448]
  IKKepsilon (108163389): serine/threonine-protein kinase TBK1 [K05410; EC 2.7.11.10]
